Tricarboxylic acid cycle in Aneurinibacillus soli

Class: Carbohydrate metabolism. Proteins placed by automatic annotation (unreviewed entries).

Sub-pathway: (S)-malate from fumarate
Step 1 of 1: fumarate hydratase (EC 4.2.1.2). Genes: fumC (CB4_02825, A0A0U5AY19)
  (S)-malate = fumarate + H2O [RHEA:12460]

Sub-pathway: oxaloacetate from (S)-malate (quinone route)
Step 1 of 1: malate dehydrogenase (quinone) (EC 1.1.5.4). Genes: mqo1 (CB4_01558, A0A0U4WF67)
  (S)-malate + a quinone = a quinol + oxaloacetate [RHEA:46012]

Sub-pathway: isocitrate from oxaloacetate
Step 1 of 2: citrate synthase (unknown stereospecificity) (EC 2.3.3.16); citrate (Si)-synthase (EC 2.3.3.1). Genes: citZ (CB4_03720, A0A0U5B567)
  oxaloacetate + acetyl-CoA + H2O = citrate + CoA + H(+) [RHEA:16845]
Step 2 of 2: aconitate hydratase (EC 4.2.1.3). Genes: citB_1 (CB4_00805, A0A0U5B8X4)
  citrate = D-threo-isocitrate [RHEA:10336]
Step 2 of 2: aconitate hydratase (EC 4.2.1.3); 2-methylisocitrate dehydratase (EC 4.2.1.99). Genes: citB_2 (CB4_00840, A0A0U4WD18)
  citrate = D-threo-isocitrate [RHEA:10336]
  (2S,3R)-3-hydroxybutane-1,2,3-tricarboxylate = 2-methyl-cis-aconitate + H2O [RHEA:17941]

Sub-pathway: succinate from succinyl-CoA (ligase route)
Step 1 of 1: succinate--CoA ligase (ADP-forming) (EC 6.2.1.5); succinate--CoA ligase (GDP-forming) (EC 6.2.1.4). Genes: sucC (CB4_01828, A0A0U5B7R7), sucD (CB4_01829, A0A0U5BBT5)
  succinate + ATP + CoA = succinyl-CoA + ADP + phosphate [RHEA:17661]
  GTP + succinate + CoA = succinyl-CoA + GDP + phosphate [RHEA:22120]
